Organism: Triticum dicoccoides
Source: MapMan bin assignment (PLAZA 5.0)

Genes assigned to this bin (2):
- TRIDC1AG065070
- TRIDC1BG074310

MapMan bin: Protein biosynthesis > ribosome biogenesis > large ribosomal subunit (LSU) > LSU processome > pre-60S ribosomal subunit nuclear assembly > assembly factor (NLE)
Identifier: 17.1.2.2.1.12
Parent bin: Protein biosynthesis > ribosome biogenesis > large ribosomal subunit (LSU) > LSU processome > pre-60S ribosomal subunit nuclear assembly
